MapMan bin: RNA processing > organelle machinery > RNA modification > C-to-U RNA editing > PPR-type RNA editing factor activities > RNA editing factor (CWM1)
Species: Coffea canephora
Database: MapMan bin assignment (PLAZA 5.0)
Identifier: 16.11.3.3.4.61
Parent bin: RNA processing > organelle machinery > RNA modification > C-to-U RNA editing > PPR-type RNA editing factor activities

Genes assigned to this bin (1):
- Cc01_g05800
